Organism: Papaver somniferum

Inferred computationally, by protein orthology, from the curated rice pathway; names of forms and residue numbers follow that pathway's proteins.

Steps (the source gives no order):

Step 1: Arsenite import by aquaporins
Equation: arsenite(3-) [extracellular region] → arsenite(3-) [cytosol]
Enzyme or catalyst: Aquaporins [plasma membrane], arsenite transmembrane transporter activity
Where:
  Aquaporins = any of Homologues of NIP1;1, Homologues of Lsi1, Homologues of NIP3;2, Homologues of NIP3;3, Homologues of PIP2;4, Homologues of PIP2;7
  Homologues of NIP1;1 = any of LOC113302135, LOC113356000
  Homologues of Lsi1 = any of LOC113355226, LOC113360885, LOC113353273
  Homologues of NIP3;2 = any of LOC113297475, LOC113301893
  Homologues of NIP3;3 = any of LOC113301893, LOC113297475, C5167_011616
  Homologues of PIP2;4 = any of LOC113298587, LOC113309205, LOC113298588, LOC113310018, LOC113308340, LOC113322647
  Homologues of PIP2;7 = any of LOC113291207, LOC113288981

Step 2: Conversion of As(V) to As(III)
Equation: arsenate + GSH → GSSG + arsenite(3-)
Compartment: cytosol
Enzyme or catalyst: Homologues of HAC1;1, arsenate reductase (glutaredoxin) activity (EC 1.20.4.1)
Where:
  arsenate = arsenic acid
  GSH = glutathionate(1-)
  GSSG = glutathione disulfide(2-)
  Homologues of HAC1;1 = any of LOC113290670, LOC113286063

Step 3: DMAA import
Equation: DMAA [extracellular region] → DMAA [cytosol]
Enzyme or catalyst: Homologues of Lsi1 [plasma membrane], obsolete inorganic molecular entity transmembrane transporter activity
Where:
  DMAA = dimethylarsinic acid

Step 4: MMAA import
Equation: MMAA [extracellular region] → MMAA [cytosol]
Where:
  MMAA = methylarsonic acid

Step 5: Sequesteration of As(III)
Equation: As(III)-PC [cytosol] → As(III)-PC [plant-type vacuole]
Enzyme or catalyst: Homologues of ABCC1 [plant-type vacuole membrane], ATPase-coupled arsenite transmembrane transporter activity (EC 7.3.2.7)
Where:
  As(III)-PC = complex of GSH, arsenite(3-)
  Homologues of ABCC1 = any of LOC113288434, LOC113285264, LOC113288430

Genes (21): C5167_011616, LOC113285264, LOC113286063, LOC113288430, LOC113288434, LOC113288981, LOC113290670, LOC113291207, LOC113297475, LOC113298587, LOC113298588, LOC113301893, LOC113302135, LOC113308340, LOC113309205, LOC113310018, LOC113322647, LOC113353273, LOC113355226, LOC113356000, LOC113360885

These steps make up the pathway: Arsenic uptake and detoxification
Plant Reactome R-PSO-9618218; GO: arsenate ion transmembrane transport (GO:1901684)

Part of: Response to heavy metals